# Protein biosynthesis > mRNA quality control > NMD Nonsense-Mediated Decay > effector protein (SMG7)

Organism: Lactuca sativa
Source: MapMan bin assignment (PLAZA 5.0)

Genes assigned to this bin (2):
- Lsat_1_v5_gn_2_36520
- Lsat_1_v5_gn_5_157981

Identifier: 17.3.2.6
Parent bin: Protein biosynthesis > mRNA quality control > NMD Nonsense-Mediated Decay
